Nitrogen metabolism in Pelagibaca abyssi JLT2014
Subsystem of EMBL GEMs Pelagibaca abyssi JLT2014, a genome-scale metabolic model of Pelagibaca abyssi JLT2014. It holds 6 reactions and 7 genes.
The model file names no subsystems; reactions are grouped by the subsystem or pathway that their identifiers have in BiGG, VMH, KEGG or MetaCyc, so a group may be only a fragment of its pathway.

1. Allantoinase (ALLTN), EC 3.5.2.5
   Allantoin + H2O → Allantoate + H+  (cytosol)
   Genes: WP_076700109.1

2. Cyanate aminohydrolase (CYNTAH), EC 4.2.1.104
   Cyanate + 3 H+ + Bicarbonate → 2 CO2 + Ammonium  (cytosol)
   Genes: WP_083716834.1

3. GLYCL 2 (GLYCL_2), EC 2.1.2.10
   CO2 + 5,10-Methylenetetrahydrofolate + NADH + Ammonium → Glycine + NAD+ + 5,6,7,8-Tetrahydrofolate  (cytosol)
   Genes: WP_076694840.1 or WP_076694848.1 or WP_076698906.1

4. Carboxylic acid dissociation (H2CO3D)
   CO2 + H2O ⇌ Carbonic acid  (cytosol)
   Genes: WP_076698467.1

5. Nitrate reductase (Cytochrome c) periplasmic (NO3R3pp)
   4 H+ [cytosol] + Nitrate [cytosol] + 2 Ferrocytochrome C [cytosol] → H2O [cytosol] + Nitrite [cytosol] + 2 H+ [periplasm] + 2 Ferricytochrome c [cytosol]

6. Ureidoglycolate hydrolase (UGLYCH), EC 3.5.3.19
   2 H+ + H2O + (-)-Ureidoglycolate → CO2 + Glyoxylate + 2 Ammonium  (cytosol)
   Genes: WP_076700111.1